Protein lipoylation via endogenous pathway in Brevibacterium marinum

Class: Protein modification. Proteins placed by automatic annotation (unreviewed entries).

Sub-pathway: protein N(6)-(lipoyl)lysine from octanoyl-[acyl-carrier-protein]
Step 1 of 2: lipoyl(octanoyl) transferase (EC 2.3.1.181). Genes: lipB (BKA07_002411, A0A846RZK0)
  octanoyl-[ACP] + L-lysyl-[protein] = N(6)-octanoyl-L-lysyl-[protein] + holo-[ACP] + H(+) [RHEA:17665]
Step 2 of 2: lipoyl synthase (EC 2.8.1.8). Genes: lipA (BKA07_002410, A0A846S113)
  [[Fe-S] cluster scaffold protein carrying a second [4Fe-4S](2+) cluster] + N(6)-octanoyl-L-lysyl-[protein] + 2 oxidized [2Fe-2S]-[ferredoxin] + 2 S-adenosyl-L-methionine + 4 H(+) = [[Fe-S] cluster scaffold protein] + N(6)-[(R)-dihydrolipoyl]-L-lysyl-[protein] + 4 Fe(3+) + 2 hydrogen sulfide + 2 5'-deoxyadenosine + 2 L-methionine + 2 reduced [2Fe-2S]-[ferredoxin] [RHEA:16585]
